Organism: Rhizobium lentis. Proteins placed by automatic annotation (unreviewed entries).

Sub-pathway: UDP-N-acetyl-alpha-D-glucosamine from N-acetyl-alpha-D-glucosamine 1-phosphate
Step 1 of 1: UDP-N-acetylglucosamine diphosphorylase (EC 2.7.7.23); glucosamine-1-phosphate N-acetyltransferase (EC 2.3.1.157). Genes: glmU (GGI59_002603, A0A7W8UMX3)
  N-acetyl-alpha-D-glucosamine 1-phosphate + UTP + H(+) = UDP-N-acetyl-alpha-D-glucosamine + diphosphate [RHEA:13509]
  alpha-D-glucosamine 1-phosphate + acetyl-CoA = N-acetyl-alpha-D-glucosamine 1-phosphate + CoA + H(+) [RHEA:13725]

Pathway: UDP-N-acetyl-alpha-D-glucosamine biosynthesis (nucleotide-sugar biosynthesis) in Rhizobium lentis.
